MapMan bin: Carbohydrate metabolism > nucleotide sugar biosynthesis > UDP-D-xylose biosynthesis
Species: Allium sativum
Database: MapMan bin assignment (PLAZA 5.0)
Identifier: 3.13.5
Parent bin: Carbohydrate metabolism > nucleotide sugar biosynthesis
Child terms with annotated genes: Carbohydrate metabolism > nucleotide sugar biosynthesis > UDP-D-xylose biosynthesis > UDP-D-glucuronic acid decarboxylase (7); Carbohydrate metabolism > nucleotide sugar biosynthesis > UDP-D-xylose biosynthesis > UDP-D-apiose / UPD-D-xylose synthetase (1)

Carbohydrate metabolism > nucleotide sugar biosynthesis > UDP-D-xylose biosynthesis > UDP-D-glucuronic acid decarboxylase (7):
Asa0G05049, Asa2G01433, Asa4G00395, Asa6G02289, Asa6G02290, Asa7G00183, Asa7G00184

Carbohydrate metabolism > nucleotide sugar biosynthesis > UDP-D-xylose biosynthesis > UDP-D-apiose / UPD-D-xylose synthetase (1):
Asa6G05156
